Organism: Flammeovirga aprica JL-4. Proteins placed by automatic annotation (unreviewed entries).

Sub-pathway: UDP-alpha-D-glucuronate from UDP-alpha-D-glucose
Step 1 of 1: UDP-glucose 6-dehydrogenase (EC 1.1.1.22). Genes: HHU12_06830 (A0A7X9P1F0), HHU12_29995 (A0A7X9S0R4)
  UDP-alpha-D-glucose + 2 NAD(+) + H2O = UDP-alpha-D-glucuronate + 2 NADH + 3 H(+) [RHEA:23596]

Pathway: UDP-alpha-D-glucuronate biosynthesis (nucleotide-sugar biosynthesis) in Flammeovirga aprica JL-4.
